MapMan bin: Carbohydrate metabolism > starch metabolism > biosynthesis > starch synthase activities > starch synthase (SS5)
Species: Physcomitrium patens
Database: MapMan bin assignment (MapMan store resource 542)
Identifier: 3.2.2.4.5
Parent bin: Carbohydrate metabolism > starch metabolism > biosynthesis > starch synthase activities

Genes assigned to this bin (1):
- pp3c14_21270v3.1
